Polypeptide chain elongation in Planoprotostelium fungivorum

Class: Protein biosynthesis. Proteins placed by automatic annotation (unreviewed entries).

Other members. Genes: PROFUN_09248 (A0A2P6NKS0)
